Organism: Asparagus officinalis
Source: MapMan bin assignment (PLAZA 5.0)

Genes assigned to this bin (5):
evm.TU.AsparagusV1_03.1907.V1.1, evm.TU.AsparagusV1_03.393.V1.1, evm.TU.AsparagusV1_04.2038.V1.1, evm.TU.AsparagusV1_05.3493.V1.1, evm.TU.AsparagusV1_10.1478.V1.1

MapMan bin: Lipid metabolism > lipid degradation > phospholipase activities > phospholipase A2 activities > phospholipase A2 (pPLA2-II)
Identifier: 5.7.2.2.3
Parent bin: Lipid metabolism > lipid degradation > phospholipase activities > phospholipase A2 activities
